Organism: Asparagus officinalis
Source: MapMan bin assignment (PLAZA 5.0)

Genes assigned to this bin (2):
- evm.TU.AsparagusV1_04.1391.V1.1
- evm.TU.AsparagusV1_05.1792.V1.1

MapMan bin: Protein modification > phosphorylation > CMGC protein kinase superfamily > protein kinase (SRPK)
Identifier: 18.4.3.5
Parent bin: Protein modification > phosphorylation > CMGC protein kinase superfamily
